A KEGG organism pathway
Organism: Janibacter zhangyanbonis G349
The steps and any description are KEGG's general ones. This genome's genes are matched to them by orthology.
Only part of this genome's gene assignments is listed here.

[Reactions]
- Enzyme N6-(dihydrolipoyl)lysine => Enzyme N6-(lipoyl)lysine. Enzyme N6-(dihydrolipoyl)lysine + NAD+ <=> Enzyme N6-(lipoyl)lysine + NADH + H+ (R07618, EC 1.8.1.4). Catalysed by dihydrolipoyl dehydrogenase: lpdA (ACQBJO_10910).

The pathway described above: Lysine degradation - Janibacter zhangyanbonis G349
KEGG pathway jzh00310
Class: Metabolism > Amino acid metabolism
